Gluconeogenesis in Malurus elegans

Class: Carbohydrate biosynthesis. Proteins placed by automatic annotation (unreviewed entries).

Member: phosphoenolpyruvate carboxykinase (GTP) (EC 4.1.1.32). Genes: Pck1 (MALELE_R13778, A0A7K6HA02)
  oxaloacetate + GTP = phosphoenolpyruvate + GDP + CO2 [RHEA:10388]
  L-seryl-[protein] + GTP = O-phospho-L-seryl-[protein] + GDP + H(+) [RHEA:64020]
Member: fructose-bisphosphatase (EC 3.1.3.11). Genes: Fbp2 (MALELE_R09630, A0A7K6GCS2), Fbp1 (MALELE_R09629, A0A7K6GCW9)
  beta-D-fructose 1,6-bisphosphate + H2O = beta-D-fructose 6-phosphate + phosphate [RHEA:11064]
Member: glucose-6-phosphatase (EC 3.1.3.9). Genes: G6pc2 (MALELE_R00201, A0A7K6G630), G6pc (MALELE_R03353, A0A7K6GD91)
  D-glucose 6-phosphate + H2O = D-glucose + phosphate [RHEA:16689]
Member: triose-phosphate isomerase (EC 5.3.1.1); methylglyoxal synthase (EC 4.2.3.3). Genes: Tpi1 (MALELE_R10713, A0A7K6GPU6)
  D-glyceraldehyde 3-phosphate = dihydroxyacetone phosphate [RHEA:18585]
  dihydroxyacetone phosphate = methylglyoxal + phosphate [RHEA:17937]
